Pathway: Butanoate metabolism - Capnocytophaga stomatis
KEGG pathway csto00650
Organism: Capnocytophaga stomatis (Prokaryotes > Bacteria > Bacteroidota > Capnocytophaga)
Projected from a reference pathway through KEGG orthologs, so not all of it need apply to this organism.
Class: Metabolism > Carbohydrate metabolism

Reactions
* (S)-3-Hydroxy-3-methylglutaryl-CoA => Acetoacetate + Acetyl-CoA. (S)-3-Hydroxy-3-methylglutaryl-CoA <=> Acetyl-CoA + Acetoacetate (R01360, EC 4.1.3.4). Catalysed by hydroxymethylglutaryl-CoA lyase: CGC58_01795.
* Succinate semialdehyde => Succinate. Succinate semialdehyde + NAD+ + H2O <=> Succinate + NADH + H+ (R00713, EC 1.2.1.16). Catalysed by succinate-semialdehyde dehydrogenase / glutarate-semialdehyde dehydrogenase: CGC58_08645.
* Succinate semialdehyde => Succinate. Succinate semialdehyde + NADP+ + H2O <=> Succinate + NADPH + H+ (R00714, EC 1.2.1.16, 1.2.1.79). Catalysed by succinate-semialdehyde dehydrogenase / glutarate-semialdehyde dehydrogenase: CGC58_08645.
* Succinate <=> Fumarate. Quinone + Succinate <=> Hydroquinone + Fumarate (R02164, EC 1.3.5.1). Catalysed by succinate dehydrogenase flavoprotein subunit: sdhA (CGC58_09655); succinate dehydrogenase iron-sulfur subunit: CGC58_09665; succinate dehydrogenase cytochrome b subunit: CGC58_09650.
* Pyruvate => (S)-2-Acetolactate. (S)-2-Acetolactate + CO2 <=> 2 Pyruvate (R00226, EC 2.2.1.6). Catalysed by acetolactate synthase I/II/III large subunit: ilvB (CGC58_04225); acetolactate synthase I/III small subunit: ilvN (CGC58_04230).
* (S)-3-Hydroxybutanoyl-CoA <=> Acetoacetyl-CoA. (S)-3-Hydroxybutanoyl-CoA + NAD+ <=> Acetoacetyl-CoA + NADH + H+ (R01975, EC 1.1.1.35). Catalysed by 3-hydroxyacyl-CoA dehydrogenase: CGC58_10225.
